Organism: Fluoribacter dumoffii. Proteins placed by automatic annotation (unreviewed entries).

Member: gamma-glutamyltransferase (EC 2.3.2.2); glutathione gamma-glutamate hydrolase (EC 3.4.19.13). Genes: ggt (NCTC11370_00350, A0A377G673)
  an N-terminal (5-L-glutamyl)-[peptide] + an alpha-amino acid = 5-L-glutamyl amino acid + an N-terminal L-alpha-aminoacyl-[peptide] [RHEA:23904]
  glutathione + H2O = L-cysteinylglycine + L-glutamate [RHEA:28807]
  an S-substituted glutathione + H2O = an S-substituted L-cysteinylglycine + L-glutamate [RHEA:59468]

Pathway: glutathione metabolism (sulfur metabolism) in Fluoribacter dumoffii.
